Photosynthesis > photophosphorylation > cytochrome b6/f complex > assembly > CCB cytochrome b6 maturation system (system IV) > assembly factor (CCB3)
Lotus japonicus, MapMan bin assignment (MapMan store resource 543)

Identifier: 1.1.2.9.1.3
Parent bin: Photosynthesis > photophosphorylation > cytochrome b6/f complex > assembly > CCB cytochrome b6 maturation system (system IV)

Genes assigned to this bin (1):
- lotjagi5g1v0284200
